MapMan bin: Amino acid metabolism > biosynthesis > aspartate family > aspartate-derived amino acids > isoleucine > threonine reactive imine intermediate deaminase (RidA)
Species: Avicennia marina
Database: MapMan bin assignment (PLAZA 5.0)
Identifier: 4.1.2.2.8.1
Parent bin: Amino acid metabolism > biosynthesis > aspartate family > aspartate-derived amino acids > isoleucine

Genes assigned to this bin (1):
- MSTRG.14435
